D-alanine biosynthesis in Sulfitobacter alexandrii

Class: Amino-acid biosynthesis. Proteins placed by automatic annotation (unreviewed entries).

Sub-pathway: D-alanine from L-alanine
Step 1 of 1: alanine racemase (EC 5.1.1.1). Genes: BOO69_06735 (A0A1J0WG85)
  L-alanine = D-alanine [RHEA:20249]
